Organism: Dictyostelium discoideum

Inferred computationally, by protein orthology, from the curated human pathway; names of forms and residue numbers follow that pathway's proteins.

Steps (the source gives no order):

1. Excision of 8-oxoguanine by OGG1 glycosylase
Inputs: OGG1:(8oxoG:Cyt)-dsDNA
Outputs: OGG1:AP-dsDNA + OGUA
Location: nucleoplasm
Catalysed by: OGG1:(8oxoG:Cyt)-dsDNA, oxidized purine nucleobase lesion DNA N-glycosylase activity (active unit: OGG1) (EC 3.2.2.23)
Where:
  OGG1:(8oxoG:Cyt)-dsDNA = complex of OGG1, Ghost homologue of (8oxoG:Cyt)-dsDNA
  OGG1:AP-dsDNA = complex of Ghost homologue of AP-dsDNA, OGG1
  OGUA = 8-oxoguanine
References, PMID: 9321410, 9223305, 10706276, 9207108, 9223306, 9187114
Leads on, in another pathway, to: Displacement of OGG1 glycosylase by APEX1 at the AP site

2. Cleavage of adenine mispaired with 8-oxoguanine by MUTYH
Inputs: MUTYH:(8oxoG:Ade)-dsDNA
Outputs: Ade + MUTYH:AP-dsDNA
Location: nucleoplasm
Catalysed by: MUTYH:(8oxoG:Ade)-dsDNA, DNA N-glycosylase activity (active unit: MYH) (EC 3.2.2)
Where:
  MUTYH:(8oxoG:Ade)-dsDNA = complex of MYH, Ghost homologue of (8oxoG:Ade)-dsDNA
  Ade = adenine
  MUTYH:AP-dsDNA = complex of Ghost homologue of AP-dsDNA, MYH
References, PMID: 11121482, 10684930, 11433026
Leads on, in another pathway, to: Displacement of MUTYH glycosylase by APEX1 at the AP site

Genes (2): MYH, ogg1

Pathway: Cleavage of the damaged purine
Reactome R-DDI-110331; GO: depurination (GO:0045007)

Parent pathway: Depurination

References, PMID: 10583946, 8016081